MapMan bin: Protein homeostasis > ubiquitin-proteasome system > ubiquitin-fold protein conjugation > ubiquitin conjugation (ubiquitylation) > ubiquitin-ligase E3 activities > U-Box E3 ligase activities > group-III ligase
Species: Eragrostis curvula
Database: MapMan bin assignment (PLAZA 5.0)
Identifier: 19.2.2.1.4.2.2
Parent bin: Protein homeostasis > ubiquitin-proteasome system > ubiquitin-fold protein conjugation > ubiquitin conjugation (ubiquitylation) > ubiquitin-ligase E3 activities > U-Box E3 ligase activities

Genes assigned to this bin (7):
EJB05_19569, EJB05_47767, EJB05_19965, EJB05_50544, EJB05_47766, EJB05_38078, EJB05_54648
